Organism: Selaginella moellendorffii
Source: MapMan bin assignment (PLAZA 5.0)

Genes assigned to this bin (3):
- SMO174G0110
- SMO143G0042
- SMO198G0064

MapMan bin: Multi-process regulation > Rop-GTPase regulatory system > ROP-activating protein (RopGAP)
Identifier: 27.4.2
Parent bin: Multi-process regulation > Rop-GTPase regulatory system
